FAD biosynthesis in Actinacidiphila yanglinensis

Class: Cofactor biosynthesis. Proteins placed by automatic annotation (unreviewed entries).

Sub-pathway: FAD from FMN
Step 1 of 1: FAD synthase (EC 2.7.7.2); riboflavin kinase (EC 2.7.1.26). Genes: SAMN05216223_126128 (A0A1H6E6T0)
  FMN + ATP + H(+) = FAD + diphosphate [RHEA:17237]
  riboflavin + ATP = FMN + ADP + H(+) [RHEA:14357]
